Organism: Actinopolyspora saharensis. Proteins placed by automatic annotation (unreviewed entries).

Sub-pathway: glycine from L-threonine
Step 1 of 2: L-threonine 3-dehydrogenase (EC 1.1.1.103). Genes: tdh (SAMN04489718_2363, A0A1H1E3R2)
  L-threonine + NAD(+) = (2S)-2-amino-3-oxobutanoate + NADH + H(+) [RHEA:13161]
Step 2 of 2: glycine C-acetyltransferase (EC 2.3.1.29). Genes: kbl (SAMN04489718_2364, A0A1H1E4J4)
  glycine + acetyl-CoA = (2S)-2-amino-3-oxobutanoate + CoA [RHEA:20736]

Pathway: L-threonine degradation via oxydo-reductase pathway (amino-acid degradation) in Actinopolyspora saharensis.
